Menaquinone biosynthesis in Knoellia aerolata DSM 18566

Class: Quinol/quinone metabolism. Proteins placed by automatic annotation (unreviewed entries).

Sub-pathway: menaquinol from 1,4-dihydroxy-2-naphthoate
Step 1 of 2: 1,4-dihydroxy-2-naphthoate polyprenyltransferase (EC 2.5.1.74). Genes: menA (N801_04795, A0A0A0K3Q6)
  an all-trans-polyprenyl diphosphate + 1,4-dihydroxy-2-naphthoate + H(+) = a 2-demethylmenaquinol + CO2 + diphosphate [RHEA:26478]
Step 2 of 2: demethylmenaquinone methyltransferase (EC 2.1.1.163). Genes: menG (N801_04895, A0A0A0K1R4)
  a 2-demethylmenaquinol + S-adenosyl-L-methionine = a menaquinol + S-adenosyl-L-homocysteine + H(+) [RHEA:42640]

Not placed at a step:
Member: o-succinylbenzoate synthase (EC 4.2.1.113). Genes: menC (N801_04830, A0A0A0K0G5)
  (1R,6R)-6-hydroxy-2-succinyl-cyclohexa-2,4-diene-1-carboxylate = 2-succinylbenzoate + H2O [RHEA:10196]
Member: 2-succinyl-5-enolpyruvyl-6-hydroxy-3-cyclohexene-1-carboxylic-acid synthase (EC 2.2.1.9). Genes: menD (N801_04880, A0A0A0K514)
  isochorismate + 2-oxoglutarate + H(+) = 5-enolpyruvoyl-6-hydroxy-2-succinyl-cyclohex-3-ene-1-carboxylate + CO2 [RHEA:25593]
Member: 1,4-dihydroxy-2-naphthoyl-CoA synthase (EC 4.1.3.36). Genes: menB (N801_04815, A0A0A0K503)
  2-succinylbenzoyl-CoA + H(+) = 1,4-dihydroxy-2-naphthoyl-CoA + H2O [RHEA:26562]
